CMP-3-deoxy-D-manno-octulosonate biosynthesis in Antarcticibacterium flavum

Class: Nucleotide-sugar biosynthesis. Proteins placed by automatic annotation (unreviewed entries).

Sub-pathway: CMP-3-deoxy-D-manno-octulosonate from 3-deoxy-D-manno-octulosonate and CTP
Step 1 of 1: 3-deoxy-manno-octulosonate cytidylyltransferase (EC 2.7.7.38). Genes: kdsB (FHG64_02025, A0A5B7X0X8)
  3-deoxy-alpha-D-manno-oct-2-ulosonate + CTP = CMP-3-deoxy-beta-D-manno-octulosonate + diphosphate [RHEA:23448]
